Organism: Micromonas commoda
Source: MapMan bin assignment (PLAZA 5.0)

Genes assigned to this bin (2):
- MCO13G021
- MCO01G542

MapMan bin: Coenzyme metabolism > iron-sulfur cluster assembly machinery > plastidial SUF system > transfer phase > scaffold protein (NFU1/2/3)
Identifier: 7.11.1.2.2
Parent bin: Coenzyme metabolism > iron-sulfur cluster assembly machinery > plastidial SUF system > transfer phase
